Organism: Marchantia polymorpha
Source: MpolymorphaCyc enzyme list, placed on PMN pathways by enzyme name (computationally predicted pathway/genome database)

Steps:
1. UDP-α-D-glucose + H2O + 2 NAD+ => UDP-α-D-glucuronate + 2 NADH + 3 H+ (EC 1.1.1.22)
   enzyme: UDP-glucose 6-dehydrogenase, encoded by Mapoly0154s0033, Mapoly0108s0005, Mapoly0108s0006, Mapoly0110s0053, Mapoly1179s0001
2. UDP-α-D-glucuronate + H+ => UDP-α-D-xylose + CO2 (EC 4.1.1.35)
   enzyme: UDP-xylose synthase, encoded by Mapoly0001s0477, Mapoly0073s0028, Mapoly0019s0116, Mapoly0055s0105

Genes (9): Mapoly0154s0033, Mapoly0108s0005, Mapoly0108s0006, Mapoly0110s0053, Mapoly1179s0001, Mapoly0001s0477, Mapoly0073s0028, Mapoly0019s0116, Mapoly0055s0105

This is the pathway UDP-α-D-xylose biosynthesis

Identifier: PWY-4821
Synonyms: UDP-xylose biosynthesis; UDP-D-xylose biosynthesis
Pathway class: UDP-sugar Biosynthesis
Part of: UDP-sugars interconversion
Sub-pathways: UDP-α-D-glucuronate biosynthesis (from UDP-glucose)
Linked pathways: UDP-α-D-glucose -> UDP-α-D-glucose biosynthesis I
Evidence in the reference record: computational

Summary (from the reference record of this pathway):
General Information: UDP-xylose (UDP-Xyl) is a nucleotide sugar involved in the synthesis of diverse plant cell wall hemicellulose (xyloglucan, xylan) and minor plant metabolites. Moreover, UDP-Xyl is required for the synthesis of glycoproteins, animal proteoglycans and fungal polysaccharides (for review see [PMID 12481102]). This Pathway in Plants: In plants, the biosynthesis of UDP-Xyl occurs both in the cytosol and in membrane-bound compartments. The major biosynthesis route occurs through the conversion of UDP-glucose (UDP-Glc). This conversion involves two enzymatic steps: the oxidation of UDP-Glc to UDP-glucuronate (UDP-GlcA) by a UDP-Glc dehydrogenase and the subsequent decarboxylation to UDP-Xyl by a UDP-GlcA decarboxylase. Regulation of these enzymes is important in understanding the partitioning of carbon into hemicellulose away from starch, sucrose and cellulose, which are irreversible processes. Biochemical evidence suggests that the timing of expression of UDP-Glc dehydrogenase and to some extent that of UDP-GlcA decarboxylase may control the flux of carbon into hemicellulose in vascular differentiating tissues. Key Notes on the Enzymes: In plants, two different types of UDP-Glc dehydrogenases have been identified so far: the first type, exemplified by the UDP-Glc dehydrogenase isolated from soybean nodules [PMID 8938413], has a unique catalytic activity towards UDP-Glc (EC 1.1.1.22); the second type exemplified by the mammalian-like tobacco dehydrogenase [PMID 15821883] has dual dehydrogenase activities towards UDP-Glc (EC 1.1.1.22) and ethanol (EC 1.1.1.1). Similarly, biochemical analysis of UDP-glucuronate decarboxylases suggests that this enzyme may come in different forms [PMID 15821883].
